# Sphingolipid metabolism - Croceimicrobium hydrocarbonivorans
KEGG pathway chyd00600
Organism: Croceimicrobium hydrocarbonivorans (Prokaryotes > Bacteria > Bacteroidota > Croceimicrobium)
The steps and any description are KEGG's general ones. This genome's genes are matched to them by orthology.
Class: Metabolism > Lipid metabolism

[Reactions]
* Glucosylceramide => N-Acylsphingosine. Glucosylceramide + H2O <=> D-Glucose + N-Acylsphingosine (R01498, EC 3.2.1.45). Catalysed by glucosylceramidase: H4K34_09310.
* Gangliotriaosylceramide-II3 sulfate => Lactosylceramide sulfate. Gangliotriaosylceramide-II3 sulfate + H2O <=> Lactosylceramide sulfate + N-Acetyl-D-galactosamine (R12963, EC 3.2.1.52). Catalysed by hexosaminidase: H4K34_08255.
* Globoside => alpha-D-Galactosyl-(1->4)-beta-D-galactosyl-(1->4)-beta-D-glucosyl-(1<->1)-ceramide. alpha-D-Galactosyl-(1->4)-beta-D-galactosyl-(1->4)-beta-D-glucosyl-(1<->1)-ceramide + N-Acetyl-D-galactosamine <=> Globoside + H2O (R04184, EC 3.2.1.52). Catalysed by hexosaminidase: H4K34_08255.
* N-Acetyl-D-galactosaminyl-(N-acetylneuraminyl)-D-galactosyl-D-glucosylceramide => GM3. N-Acetyl-D-galactosaminyl-(N-acetylneuraminyl)-D-galactosyl-D-glucosylceramide + H2O <=> GM3 + N-Acetyl-D-galactosamine (R04586, EC 3.2.1.52). Catalysed by hexosaminidase: H4K34_08255.
* GA2 => Lactosylceramide. GA2 + H2O <=> Lactosylceramide + N-Acetyl-D-galactosamine (R03492, EC 3.2.1.52). Catalysed by hexosaminidase: H4K34_08255.
* D-Glucosylsphingosine => Sphingosine. D-Glucosylsphingosine + H2O <=> D-Glucose + Sphingosine (R13178, EC 3.2.1.45). Catalysed by glucosylceramidase: H4K34_09310.
